Regulon: F511_02216 targets
Species: Dorcoceras hygrometricum
Database: PlantRegMap
Method: promoter scan with the factor's binding motif, no further support

Genes with the motif in their promoter (756):
F511_01151 F511_21588 F511_29141 F511_16906 F511_13785 F511_20833 F511_12770 F511_06360 F511_04078 F511_02784 F511_10107 F511_13279 F511_34639 F511_25474 F511_36035 F511_14558 F511_14948 F511_11735 F511_21727 F511_44955 F511_07969 F511_07702 F511_36719 F511_17876 F511_01124
F511_12702 F511_34304 F511_05823 F511_26732 F511_27225 F511_14518 F511_18405 F511_42897 F511_25691 F511_08154 F511_21736 F511_17127 F511_20303 F511_43140 F511_29583 F511_21665 F511_10334 F511_20928 F511_14483 F511_03054 F511_18393 F511_02883 F511_13529 F511_21388 F511_41389
F511_06411 F511_13520 F511_17641 F511_43079 F511_35400 F511_37367 F511_41904 F511_32033 F511_31670 F511_38961 F511_01103 F511_18721 F511_37077 F511_05626 F511_00956 F511_09421 F511_39467 F511_36531 F511_36204 F511_21078 F511_01791 F511_18163 F511_39677 F511_17071 F511_03858
F511_00835 F511_07217 F511_42938 F511_15916 F511_38102 F511_34317 F511_25986 F511_44646 F511_01074 F511_23927 F511_32020 F511_11600 F511_15532 F511_10151 F511_01744 F511_02424 F511_01646 F511_22937 F511_38802 F511_35835 F511_21582 F511_28316 F511_25750 F511_20009 F511_29763
F511_00946 F511_31461 F511_10617 F511_00004 F511_01317 F511_44037 F511_40461 F511_16135 F511_29846 F511_24740 F511_10827 F511_38808 F511_45128 F511_40065 F511_36635 F511_34484 F511_40885 F511_44066 F511_06328 F511_05817 F511_44987 F511_41857 F511_00373 F511_38535 F511_03026
F511_29440 F511_46573 F511_13896 F511_16316 F511_35974 F511_40209 F511_39808 F511_17293 F511_43580 F511_13445 F511_39311 F511_05857 F511_06736 F511_22693 F511_47470 F511_11184 F511_21007 F511_41880 F511_42191 F511_34737 F511_39735 F511_08906 F511_21236 F511_03021 F511_06867
F511_10340 F511_10911 F511_13516 F511_11338 F511_23502 F511_19439 F511_23273 F511_33788 F511_05625 F511_23610 F511_01559 F511_00794 F511_10828 F511_30044 F511_01734 F511_42758 F511_26678 F511_36218 F511_14333 F511_00745 F511_40134 F511_07664 F511_11589 F511_35707 F511_15913
F511_33328 F511_12888 F511_16184 F511_39181 F511_34898 F511_40141 F511_44342 F511_03025 F511_13799 F511_35543 F511_30902 F511_37157 F511_32399 F511_11840 F511_26619 F511_39440 F511_04819 F511_39378 F511_15304 F511_44997 F511_00584 F511_12202 F511_31720 F511_33747 F511_31671
F511_20010 F511_03873 F511_28145 F511_20251 F511_30676 F511_00422 F511_44050 F511_33344 F511_41897 F511_34114 F511_27727 F511_32447 F511_00520 F511_22328 F511_36735 F511_34050 F511_08339 F511_37072 F511_33201 F511_11344 F511_44720 F511_18669 F511_00303 F511_32562 F511_21694
F511_38075 F511_09320 F511_33285 F511_04875 F511_35130 F511_03580 F511_05394 F511_21823 F511_01959 F511_13133 F511_32913 F511_17460 F511_04473 F511_06013 F511_21201 F511_27845 F511_43417 F511_39282 F511_13640 F511_21550 F511_42907 F511_37894 F511_36317 F511_12851 F511_30332
F511_26718 F511_16564 F511_21211 F511_24216 F511_21874 F511_20225 F511_02622 F511_07354 F511_31066 F511_20794 F511_18095 F511_33505 F511_15071 F511_35343 F511_36864 F511_30317 F511_09445 F511_40656 F511_23931 F511_11518 F511_40200 F511_04172 F511_04970 F511_02765 F511_22556
F511_03053 F511_38733 F511_01079 F511_27984 F511_29580 F511_05877 F511_08122 F511_28884 F511_37861 F511_10995 F511_24619 F511_37005 F511_10124 F511_40449 F511_06114 F511_16143 F511_09326 F511_00741 F511_30074 F511_06317 F511_23180 F511_43920 F511_01468 F511_26437 F511_43838
F511_25030 F511_02791 F511_10440 F511_40689 F511_31557 F511_06979 F511_31242 F511_36497 F511_14466 F511_42570 F511_42141 F511_26031 F511_39260 F511_30970 F511_23069 F511_00005 F511_09073 F511_28786 F511_43456 F511_03352 F511_34709 F511_22875 F511_07578 F511_34195 F511_30287
F511_02547 F511_24655 F511_19330 F511_00344 F511_11390 F511_07774 F511_03311 F511_23560 F511_21737 F511_10541 F511_21997 F511_25978 F511_27180 F511_27569 F511_39830 F511_19715 F511_07355 F511_00149 F511_35149 F511_05423 F511_44373 F511_13880 F511_18639 F511_21041 F511_13406
F511_45943 F511_20530 F511_45941 F511_36392 F511_20215 F511_04000 F511_14228 F511_36296 F511_41119 F511_34640 F511_33188 F511_07948 F511_01724 F511_09197 F511_27413 F511_19343 F511_33808 F511_40288 F511_16870 F511_17889 F511_43362 F511_00743 F511_31159 F511_20808 F511_12398
F511_09905 F511_22251 F511_39532 F511_08349 F511_08663 F511_11494 F511_19048 F511_18568 F511_27383 F511_20666 F511_14924 F511_04806 F511_15522 F511_18697 F511_31603 F511_46602 F511_23173 F511_31116 F511_20724 F511_20687 F511_43283 F511_26579 F511_37958 F511_43763 F511_09028
F511_21150 F511_15604 F511_25167 F511_41060 F511_04092 F511_03690 F511_35764 F511_31171 F511_02219 F511_18684 F511_31185 F511_39713 F511_03107 F511_12312 F511_32354 F511_11614 F511_25416 F511_10656 F511_21583 F511_27274 F511_05489 F511_33375 F511_02971 F511_24261 F511_17961
F511_16180 F511_00530 F511_27995 F511_01319 F511_03220 F511_26756 F511_28563 F511_37849 F511_35986 F511_44983 F511_20753 F511_20640 F511_18477 F511_20685 F511_29199 F511_04646 F511_44916 F511_17103 F511_42869 F511_08232 F511_21265 F511_03878 F511_22231 F511_19680 F511_34044
F511_36196 F511_13398 F511_04193 F511_36959 F511_01782 F511_44397 F511_07157 F511_31458 F511_12421 F511_22604 F511_18597 F511_33670 F511_09555 F511_44259 F511_34945 F511_35158 F511_18850 F511_01236 F511_27435 F511_08200 F511_41871 F511_06230 F511_17188 F511_07705 F511_13629
F511_29572 F511_19083 F511_22834 F511_34620 F511_43335 F511_22472 F511_22718 F511_32575 F511_21396 F511_07149 F511_15298 F511_26846 F511_44448 F511_33678 F511_44664 F511_33411 F511_10012 F511_21918 F511_43372 F511_38987 F511_26820 F511_00046 F511_28357 F511_10816 F511_14254
F511_30056 F511_04455 F511_44414 F511_25426 F511_34032 F511_36224 F511_25438 F511_25679 F511_36639 F511_22582 F511_02844 F511_11159 F511_09721 F511_38536 F511_31755 F511_05974 F511_17368 F511_25798 F511_06972 F511_22164 F511_39974 F511_34086 F511_23754 F511_11458 F511_38256
F511_12325 F511_29655 F511_05311 F511_05810 F511_01887 F511_39027 F511_24465 F511_42333 F511_38988 F511_38717 F511_37419 F511_42246 F511_12214 F511_01971 F511_03146 F511_14770 F511_45942 F511_22808 F511_18619 F511_27715 F511_41507 F511_15691 F511_40340 F511_00841 F511_36129
F511_18387 F511_35498 F511_38760 F511_28791 F511_36673 F511_31030 F511_35550 F511_01508 F511_30792 F511_11181 F511_02100 F511_11853 F511_29507 F511_10913 F511_20671 F511_28982 F511_34868 F511_19489 F511_40338 F511_09903 F511_30198 F511_08901 F511_31929 F511_17091 F511_15837
F511_11322 F511_08350 F511_41283 F511_39804 F511_36877 F511_06076 F511_34127 F511_27130 F511_12089 F511_42209 F511_01835 F511_06875 F511_14216 F511_43309 F511_06747 F511_26841 F511_24000 F511_36564 F511_02757 F511_31652 F511_42528 F511_01920 F511_23956 F511_40174 F511_13245
F511_22189 F511_01125 F511_27852 F511_20300 F511_32384 F511_37103 F511_09476 F511_08202 F511_44855 F511_24417 F511_40736 F511_39286 F511_44543 F511_38871 F511_20041 F511_30860 F511_24734 F511_40735 F511_04421 F511_04104 F511_32949 F511_01988 F511_36186 F511_17663 F511_27638
F511_15839 F511_23885 F511_28520 F511_01689 F511_25837 F511_26717 F511_29748 F511_03418 F511_29675 F511_23503 F511_25110 F511_21911 F511_42298 F511_22967 F511_08393 F511_26275 F511_06289 F511_14113 F511_09871 F511_36900 F511_05189 F511_08820 F511_04718 F511_33089 F511_40625
F511_08100 F511_24901 F511_20790 F511_34298 F511_14242 F511_38881 F511_16823 F511_01354 F511_03249 F511_23124 F511_42019 F511_18667 F511_45560 F511_04361 F511_36312 F511_34523 F511_46617 F511_29569 F511_29852 F511_06463 F511_29705 F511_35375 F511_35413 F511_05889 F511_14634
F511_12977 F511_07962 F511_37152 F511_09631 F511_19457 F511_34835 F511_03326 F511_43689 F511_01207 F511_03814 F511_41854 F511_01551 F511_19830 F511_38683 F511_11395 F511_31768 F511_29412 F511_05028 F511_05105 F511_18040 F511_42889 F511_19945 F511_40168 F511_32821 F511_16800
F511_40412 F511_00857 F511_32757 F511_45009 F511_04044 F511_39478 F511_42532 F511_39399 F511_32517 F511_01144 F511_02120 F511_06492 F511_31643 F511_05223 F511_13925 F511_37625 F511_32768 F511_16691 F511_07906 F511_14953 F511_18595 F511_11162 F511_41365 F511_05718 F511_20781
F511_21066 F511_45806 F511_05119 F511_24938 F511_16852 F511_27688 F511_33402 F511_02612 F511_30021 F511_03382 F511_32115 F511_18675 F511_36973 F511_23035 F511_38914 F511_07619 F511_21080 F511_00626 F511_47213 F511_22162 F511_41920 F511_27384 F511_13549 F511_11842 F511_13708
F511_28935 F511_03856 F511_41490 F511_14944 F511_20472 F511_20854
